A KEGG organism pathway
Organism: Escherichia coli BL21(DE3) (Prokaryotes > Bacteria > Enterobacteria > Escherichia)
Projected from a reference pathway through KEGG orthologs, so not all of it need apply to this organism.

## Reaction sequence 1
(1) L-Glutamate => N-Acetyl-L-glutamate. Acetyl-CoA + L-Glutamate <=> CoA + N-Acetyl-L-glutamate (R00259, EC 2.3.1.1). Catalysed by amino-acid N-acetyltransferase: argA (B21_02627).
(2) N-Acetyl-L-glutamate => N-Acetyl-L-glutamate 5-phosphate. ATP + N-Acetyl-L-glutamate <=> ADP + N-Acetyl-L-glutamate 5-phosphate (R02649, EC 2.7.2.8). Catalysed by acetylglutamate kinase: argB (B21_03793).
(3) N-Acetyl-L-glutamate 5-phosphate => N-Acetyl-L-glutamate 5-semialdehyde. N-Acetyl-L-glutamate 5-semialdehyde + Orthophosphate + NADP+ <=> N-Acetyl-L-glutamate 5-phosphate + NADPH + H+ (R03443, EC 1.2.1.38). Catalysed by N-acetyl-gamma-glutamyl-phosphate reductase: argC (B21_03792).
(4) N-Acetyl-L-glutamate 5-semialdehyde => N-Acetylornithine. N-Acetylornithine + 2-Oxoglutarate <=> N-Acetyl-L-glutamate 5-semialdehyde + L-Glutamate (R02283, EC 2.6.1.11). Catalysed by acetylornithine/N-succinyldiaminopimelate aminotransferase: argD (B21_03162).
(5) N-Acetylornithine => L-Ornithine. N-Acetylornithine + H2O <=> Acetate + L-Ornithine (R00669, EC 3.5.1.16). Catalysed by acetylornithine deacetylase: argE (B21_03791).

## Reaction sequence 2
(1) Carbamoyl phosphate + L-Ornithine => L-Citrulline. Carbamoyl phosphate + L-Ornithine <=> Orthophosphate + L-Citrulline (R01398, EC 2.1.3.3). Catalysed by ornithine carbamoyltransferase: argI (B21_04084).
(2) L-Citrulline + L-Aspartate => N-(L-Arginino)succinate. ATP + L-Citrulline + L-Aspartate <=> AMP + Diphosphate + N-(L-Arginino)succinate (R01954, EC 6.3.4.5). Catalysed by argininosuccinate synthase: argG (B21_02989).
(3) N-(L-Arginino)succinate => L-Arginine + Fumarate. N-(L-Arginino)succinate <=> Fumarate + L-Arginine (R01086, EC 4.3.2.1). Catalysed by argininosuccinate lyase: argH (B21_03794).

## Reaction sequence 3 (genes listed for only part of it)
(1) Ammonia => L-Glutamine. ATP + L-Glutamate + Ammonia <=> ADP + Orthophosphate + L-Glutamine (R00253, EC 6.3.1.2). Catalysed by glutamine synthetase: glnA (B21_03704).
(2) L-Glutamine => Carbamoyl phosphate. 2 ATP + L-Glutamine + HCO3- + H2O <=> 2 ADP + Orthophosphate + L-Glutamate + Carbamoyl phosphate (R00575, EC 6.3.5.5). Catalysed by carbamoyl-phosphate synthase large subunit: carB (B21_00036); carbamoyl-phosphate synthase small subunit: carA (B21_00035).
(3) Carbamoyl phosphate => L-Citrulline. Reaction R01398 (argI), as in step 1 of reaction sequence 2.
(4) L-Citrulline => N-(L-Arginino)succinate. Reaction R01954 (argG), as in step 2 of reaction sequence 2.
(5) N-(L-Arginino)succinate => L-Arginine. Reaction R01086 (argH), as in step 3 of reaction sequence 2.
(6) L-Arginine => CO2 + Ammonia. Reaction R13308. No gene is listed for this step.

## Further reactions
- N-Acetyl-L-citrulline => L-Citrulline. N-Acetyl-L-citrulline + H2O <=> Acetate + L-Citrulline (R09107, EC 3.5.1.16). Catalysed by acetylornithine deacetylase: argE.
- Ammonia <=> Carbamoyl phosphate. ATP + Ammonia + HCO3- <=> ADP + Carbamoyl phosphate + H2O (R00150, EC 2.7.2.2). Catalysed by carbamate kinase: yahI (B21_00282), ybcF (B21_00476), yqeA (B21_02669), ybl185 (B21_03661).
- L-Glutamate <=> Ammonia. L-Glutamate + NADP+ + H2O <=> 2-Oxoglutarate + Ammonia + NADPH + H+ (R00248, EC 1.4.1.4). Catalysed by glutamate dehydrogenase (NADP+): gdhA (B21_01718).
- L-Glutamine => Ammonia. L-Glutamine + H2O <=> L-Glutamate + Ammonia (R00256, EC 3.5.1.2, 6.3.5.5). Catalysed by glutaminase: ybaS (B21_00441), yneH (B21_01492); carbamoyl-phosphate synthase large subunit: carB; carbamoyl-phosphate synthase small subunit: carA.
- 2-Oxoglutarate => L-Glutamate. L-Alanine + 2-Oxoglutarate <=> Pyruvate + L-Glutamate (R00258, EC 2.6.1.2). Catalysed by alanine-synthesizing transaminase: yfbQ (B21_02175).
- 2-Oxoglutarate => L-Glutamate. L-Aspartate + 2-Oxoglutarate <=> Oxaloacetate + L-Glutamate (R00355, EC 2.6.1.1). Catalysed by aspartate aminotransferase: aspC (B21_00939).

## Compounds on the reference map, across all species
CO2; Ammonia; L-Glutamate; 2-Oxoglutarate; L-Aspartate; L-Arginine; L-Glutamine; L-Ornithine; Urea; Fumarate; Carbamoyl phosphate; L-Citrulline; N-Acetylornithine; N-Acetyl-L-glutamate; Urea-1-carboxylate; N-Acetyl-L-glutamate 5-semialdehyde; N-(L-Arginino)succinate; N-Acetyl-L-glutamate 5-phosphate; N-Acetyl-L-citrulline; LysW-L-glutamate; LysW-L-glutamyl 5-phosphate; LysW-L-glutamate 5-semialdehyde; LysW-L-ornithine

The pathway described above: Arginine biosynthesis - Escherichia coli BL21(DE3)
KEGG pathway ebe00220
Class: Metabolism > Amino acid metabolism

## Modules complete in this genome
- Ornithine biosynthesis, glutamate => ornithine (M00028)
- Arginine biosynthesis, ornithine => arginine (M00844)

## Related pathways
- Citrate cycle (TCA cycle); Pyrimidine metabolism; Alanine, aspartate and glutamate metabolism; Arginine and proline metabolism; D-Amino acid metabolism; Nitrogen metabolism
